Pathway: Cytoskeleton in muscle cells - Podospora pseudocomata
KEGG pathway ppsd04820
Organism: Podospora pseudocomata (Eukaryotes > Fungi > Ascomycetes > Sordariomycetes)
Projected from a reference pathway through KEGG orthologs, so not all of it need apply to this organism.
Class: Cellular Processes > Cell motility

## Genes
QC762_204620 (87907260): uncharacterized protein [K01539; EC 7.2.2.13]
QC762_500750 (87910411): hypothetical protein [K01539; EC 7.2.2.13]
MYO1_2 (87905833): class II myosin [K10352]
CAP1 (87910246): F-actin-capping protein subunit alpha [K10364]
CAP2 (87904995): F-actin-capping protein subunit beta [K10365]
ENO1 (87905383): phosphopyruvate hydratase [K01689; EC 4.2.1.11]
AMD1 (87906223): AMP deaminase [K01490; EC 3.5.4.6]
